MapMan bin: Photosynthesis > CAM/C4 photosynthesis
Species: Petunia axillaris
Database: MapMan bin assignment (PLAZA 5.0)
Identifier: 1.4
Parent bin: Photosynthesis
Child terms with annotated genes: Photosynthesis > CAM/C4 photosynthesis > phosphoenolpyruvate (PEP) carboxylase activity (10); Photosynthesis > CAM/C4 photosynthesis > NAD-dependent malate dehydrogenase (2)

Photosynthesis > CAM/C4 photosynthesis > phosphoenolpyruvate (PEP) carboxylase activity (10):
Peaxi162Scf00027g00016, Peaxi162Scf00069g02244, Peaxi162Scf00122g01723, Peaxi162Scf00135g00056, Peaxi162Scf00135g00417, Peaxi162Scf00369g00124, Peaxi162Scf00469g00026, Peaxi162Scf00519g00012, Peaxi162Scf00579g00064, Peaxi162Scf00614g00038

Photosynthesis > CAM/C4 photosynthesis > NAD-dependent malate dehydrogenase (2):
Peaxi162Scf00377g00069, Peaxi162Scf00543g00421
